Pathway: Butanoate metabolism - Rhizobium croatiense
KEGG pathway rct00650
Organism: Rhizobium croatiense (Prokaryotes > Bacteria > Alphaproteobacteria > Rhizobium)
The steps and any description are KEGG's general ones. This genome's genes are matched to them by orthology.
Class: Metabolism > Carbohydrate metabolism

[GABA (gamma-Aminobutyrate) shunt (module M00027, partly present)]
1. L-Glutamate => 4-Aminobutanoate. Reaction R00261. No gene is listed for this step.
2. 4-Aminobutanoate <=> Succinate semialdehyde. 4-Aminobutanoate + 2-Oxoglutarate <=> Succinate semialdehyde + L-Glutamate (R01648, EC 2.6.1.19). Catalysed by 4-aminobutyrate aminotransferase: PYR68_20205.
3. Succinate semialdehyde => Succinate. Succinate semialdehyde + NAD+ + H2O <=> Succinate + NADH + H+ (R00713, EC 1.2.1.16). Catalysed by succinate-semialdehyde dehydrogenase / glutarate-semialdehyde dehydrogenase: PYR68_20200. Alternatively: Succinate semialdehyde + NADP+ + H2O <=> Succinate + NADPH + H+ (R00714, EC 1.2.1.16, 1.2.1.79). Catalysed by succinate-semialdehyde dehydrogenase / glutarate-semialdehyde dehydrogenase: PYR68_20200.

[Further reactions]
  Acetyl-CoA <=> Acetoacetyl-CoA. 2 Acetyl-CoA <=> CoA + Acetoacetyl-CoA (R00238, EC 2.3.1.9). Catalysed by acetyl-CoA C-acetyltransferase: PYR68_01160, PYR68_19100.
  Acetoacetate <=> (R)-3-Hydroxybutanoate. (R)-3-Hydroxybutanoate + NAD+ <=> Acetoacetate + NADH + H+ (R01361, EC 1.1.1.30). Catalysed by 3-hydroxybutyrate dehydrogenase: PYR68_14015.
  Acetoacetate => Acetoacetyl-CoA. ATP + Acetoacetate + CoA <=> AMP + Diphosphate + Acetoacetyl-CoA (R01357, EC 6.2.1.16). Catalysed by acetoacetyl-CoA synthetase: PYR68_01925.
  Succinate <=> Fumarate. Quinone + Succinate <=> Hydroquinone + Fumarate (R02164, EC 1.3.5.1). Catalysed by succinate dehydrogenase flavoprotein subunit: sdhA (PYR68_18470); succinate dehydrogenase iron-sulfur subunit: PYR68_18465; succinate dehydrogenase cytochrome b subunit: sdhC (PYR68_18480); succinate dehydrogenase membrane anchor subunit: sdhD (PYR68_18475).
  Pyruvate => (S)-2-Acetolactate. (S)-2-Acetolactate + CO2 <=> 2 Pyruvate (R00226, EC 2.2.1.6). Catalysed by acetolactate synthase I/II/III large subunit: PYR68_12370, PYR68_12840; acetolactate synthase I/III small subunit: ilvN (PYR68_12365).
  (R)-Acetoin <=> (R,R)-Butane-2,3-diol. (R,R)-Butane-2,3-diol + NAD+ <=> (R)-Acetoin + NADH + H+ (R02946, EC 1.1.1.4). Catalysed by meso-butanediol dehydrogenase / (S,S)-butanediol dehydrogenase / diacetyl reductase: PYR68_10335.
  Diacetyl => (R)-Acetoin. (R)-Acetoin + NAD+ <=> Diacetyl + NADH + H+ (R02855, EC 1.1.1.303). Catalysed by meso-butanediol dehydrogenase / (S,S)-butanediol dehydrogenase / diacetyl reductase: PYR68_10335.
  Diacetyl => (S)-Acetoin. Diacetyl + NADH + H+ <=> (S)-Acetoin + NAD+ (R09078, EC 1.1.1.304). Catalysed by meso-butanediol dehydrogenase / (S,S)-butanediol dehydrogenase / diacetyl reductase: PYR68_10335.
  (S)-Acetoin <=> (S,S)-Butane-2,3-diol. (S,S)-Butane-2,3-diol + NAD+ <=> (S)-Acetoin + NADH + H+ (R03707, EC 1.1.1.76). Catalysed by meso-butanediol dehydrogenase / (S,S)-butanediol dehydrogenase / diacetyl reductase: PYR68_10335.
  Crotonoyl-CoA <=> (S)-3-Hydroxybutanoyl-CoA. (S)-3-Hydroxybutanoyl-CoA <=> Crotonoyl-CoA + H2O (R03026, EC 4.2.1.150, 4.2.1.17). Catalysed by enoyl-CoA hydratase: PYR68_21515; short-chain-enoyl-CoA hydratase: PYR68_06925; 3-hydroxyacyl-CoA dehydrogenase / enoyl-CoA hydratase / 3-hydroxybutyryl-CoA epimerase: PYR68_01165.
  (S)-3-Hydroxybutanoyl-CoA <=> Acetoacetyl-CoA. (S)-3-Hydroxybutanoyl-CoA + NAD+ <=> Acetoacetyl-CoA + NADH + H+ (R01975, EC 1.1.1.35). Catalysed by 3-hydroxyacyl-CoA dehydrogenase / enoyl-CoA hydratase / 3-hydroxybutyryl-CoA epimerase: PYR68_01165.
  (S)-3-Hydroxybutanoyl-CoA <=> Acetoacetyl-CoA. (S)-3-Hydroxybutanoyl-CoA + NADP+ <=> Acetoacetyl-CoA + NADPH + H+ (R01976, EC 1.1.1.157). Catalysed by 3-hydroxybutyryl-CoA dehydrogenase: PYR68_17850, PYR68_20050.
  (S)-3-Hydroxybutanoyl-CoA <=> (R)-3-Hydroxybutanoyl-CoA (R03276, EC 5.1.2.3). Catalysed by 3-hydroxyacyl-CoA dehydrogenase / enoyl-CoA hydratase / 3-hydroxybutyryl-CoA epimerase: PYR68_01165.
  (R)-3-Hydroxybutanoyl-CoA <=> Acetoacetyl-CoA. (R)-3-Hydroxybutanoyl-CoA + NADP+ <=> Acetoacetyl-CoA + NADPH + H+ (R01977, EC 1.1.1.36). Catalysed by acetoacetyl-CoA reductase: PYR68_19105.
  (R)-3-Hydroxybutanoyl-CoA <=> Poly-beta-hydroxybutyrate. n (R)-3-Hydroxybutanoyl-CoA <=> Poly-beta-hydroxybutyrate + n CoA (R04254, EC 2.3.1.304). Catalysed by poly[(R)-3-hydroxyalkanoate] polymerase subunit PhaC: phaC (PYR68_07745).
  Poly-beta-hydroxybutyrate <=> (R)-3-((R)-3-Hydroxybutanoyloxy)butanoate. Poly-beta-hydroxybutyrate + H2O <=> Poly[(R)-3-hydroxybutanoate]x + (R)-3-((R)-3-Hydroxybutanoyloxy)butanoate (R05118, EC 3.1.1.75). Catalysed by poly(3-hydroxybutyrate) depolymerase: phaZ (PYR68_19760).
  meso-2,3-Butanediol <=> (R)-Acetoin. meso-2,3-Butanediol + NAD+ <=> (R)-Acetoin + NADH + H+ (R10505, EC 1.1.1.-). Catalysed by meso-butanediol dehydrogenase / (S,S)-butanediol dehydrogenase / diacetyl reductase: PYR68_10335.
